Clusters of the STRING functional association network
Organism: Clostridium novyi NT
Each line gives the genes, then the name.

ABK62023.1, ABK62309.1, ABK62352.1, ABK62214.1, ABK62405.1, ABK62406.1, ABK62439.1, rbsC, rbsC-2, rbsA, ABK62442.1, ABK62443.1, ABK61106.1, rpoN, ABK61690.1, ABK62089.1, ABK60744.1, ABK61037.1, ABK61607.1, ABK61433.1, ABK61986.1, ABK62211.1 -> Mixed, incl. ABC transporter, permease, and RNA polymerase sigma factor 54 interaction domain
ABK62023.1, ABK62309.1, ABK62352.1, ABK62214.1, ABK62405.1, ABK62406.1, ABK62439.1, ABK61106.1, rpoN, ABK61690.1, ABK62211.1 -> Mixed, incl. RNA polymerase sigma factor 54 interaction domain, and GroES-like superfamily
ABK62309.1, ABK62439.1, ABK61106.1, rpoN, ABK61690.1 -> RNA polymerase sigma factor 54 interaction domain, and Positive regulation of RNA biosynthetic process
rbsC, rbsC-2, rbsA, ABK62442.1, ABK61037.1, ABK61607.1, ABK61433.1, ABK61986.1 -> ABC transporter, permease, and ABC transporter substrate-binding protein PnrA-like
ABK62311.1, uppP, ABK62312.1, ABK62313.1, ABK62314.1, ABK61014.1, ABK60803.1, rbsA-2, rbsD, rbsK, ABK62317.1, ABK60489.1, ABK61832.1, ABK62318.1, ABK62319.1, ABK62032.1, ABK62320.1, ABK62321.1, ABK62322.1 -> Mixed, incl. D-ribose metabolic process, and Periplasmic binding protein-like I
ABK62311.1, uppP, ABK62312.1, ABK62313.1, ABK62314.1, ABK61014.1, ABK60803.1, rbsA-2, rbsD, rbsK, ABK62317.1, ABK60489.1, ABK61832.1 -> Mixed, incl. D-ribose metabolic process, and Periplasmic binding protein-like I
ABK61014.1, ABK60803.1, rbsA-2, rbsD, rbsK -> D-ribose metabolic process, and ABC-type carbohydrate transporter activity
ABK62318.1, ABK62319.1, ABK62032.1, ABK62320.1, ABK62321.1, ABK62322.1 -> Mixed, incl. Transglutaminase-like superfamily, and ACT domain
ABK61016.1, ABK61323.1, ABK62477.1, glpK, ABK61182.1, glpK-2, ABK61123.1, ABK62553.1, ABK61584.1, ABK62113.1, ABK62554.1, ABK62596.1, ABK60518.1, dhaK, ABK61778.1, ABK62670.1, ABK62671.1, ABK61290.1, ABK62672.1, ABK62673.1, ABK60527.1 -> Mixed, incl. Glycerolipid metabolism, and FAD/NAD(P)-binding domain superfamily
ABK61016.1, ABK61323.1, glpK, ABK61182.1, glpK-2, ABK61123.1, ABK62596.1, ABK60518.1, dhaK, ABK61778.1, ABK60527.1 -> Glycerolipid metabolism, and Aquaporin-like
ABK61016.1, glpK, ABK61182.1, glpK-2, ABK61123.1, ABK61778.1 -> Aquaporin-like, and Glycerol kinase
ABK61323.1, ABK62596.1, ABK60518.1, dhaK, ABK60527.1 -> Glycerol dehydrogenase, and Glycerone kinase activity
ABK62477.1, ABK62553.1, ABK61584.1, ABK62113.1, ABK62554.1, ABK62670.1, ABK62671.1 -> Mixed, incl. CPE0013-like superfamily, and FAD dependent oxidoreductase
ABK62652.1, ABK61478.1, ABK61525.1, ABK62653.1, ABK60728.1, sfsA -> Mixed, incl. ThiF family, and Peptidyl-serine acetylation
ABK62355.1, ABK60638.1, ABK62220.1, ABK61577.1, ABK62356.1, ABK62357.1, ABK62645.1, ABK61932.1, yhcG, ABK62647.1, ABK62144.1, ABK61575.1, ABK62083.1, ABK61800.1, ABK61729.1, ABK60953.1, ABK61966.1, ABK60660.1, ABK61069.1, ABK61742.1, ABK61863.1, ABK62051.1, ABK61507.1, ABK61099.1, ABK60678.1, ABK61895.1, ABK60435.1, ABK60836.1, ABK61476.1, ABK60558.1, ABK60968.1, ABK61606.1, ABK62037.1, rumA, ABK60686.1, ABK61772.1, ABK61149.1, ABK61941.1, ABK61009.1, ABK62022.1, ABK61387.1, ABK60954.1, ABK61812.1, ABK61240.1, ABK60799.1, ABK60538.1, ABK61645.1, ABK61497.1, ABK62153.1, ABK60477.1, ABK61975.1, ABK61976.1, ABK61416.1, ABK62124.1, ABK62077.1, ABK61962.1, ABK61415.1, ABK60921.1, ABK60406.1 -> Mixed, incl. ABC transporter-like, ATP-binding domain, and ABC-type transporter activity
ABK62355.1, ABK60638.1, ABK62220.1, ABK61577.1, ABK62356.1, ABK62357.1, ABK62645.1, ABK61932.1, yhcG, ABK62647.1, ABK62144.1, ABK61575.1, ABK62083.1, ABK61800.1, ABK61729.1, ABK60953.1, ABK61966.1, ABK60660.1, ABK61069.1, rumA, ABK60686.1, ABK61772.1, ABK61149.1, ABK61941.1, ABK61009.1, ABK62022.1, ABK61387.1, ABK60954.1, ABK61812.1, ABK61240.1, ABK60799.1, ABK60538.1, ABK61645.1, ABK61497.1, ABK62153.1, ABK60477.1, ABK61975.1, ABK61976.1, ABK61416.1, ABK62124.1, ABK62077.1, ABK61962.1, ABK61415.1, ABK60921.1, ABK60406.1 -> Mixed, incl. ABC transporter-like, ATP-binding domain, and ABC-type transporter activity
ABK62355.1, ABK60638.1, ABK62220.1, ABK61577.1, ABK62356.1, ABK62357.1, ABK62645.1, ABK61932.1, yhcG, ABK62647.1, ABK62144.1, rumA, ABK60686.1, ABK61772.1, ABK61149.1, ABK61941.1, ABK61009.1, ABK62022.1, ABK61387.1, ABK60954.1, ABK61812.1, ABK61240.1, ABK60799.1, ABK60538.1, ABK61645.1, ABK61497.1, ABK62153.1, ABK62124.1, ABK62077.1, ABK61962.1, ABK61415.1, ABK60921.1, ABK60406.1 -> Mixed, incl. ABC-type transporter activity, and ABC-2 membrane transporter-like
ABK62355.1, ABK60638.1, ABK62220.1, ABK61577.1, ABK62356.1, ABK62357.1, rumA, ABK60686.1, ABK61772.1, ABK61149.1, ABK61941.1, ABK61009.1, ABK62022.1, ABK61387.1, ABK60954.1, ABK61812.1, ABK61240.1, ABK60799.1, ABK60538.1, ABK61645.1, ABK61497.1 -> Mixed, incl. ABC-type transporter activity, and ABC-2 type transporter
ABK61772.1, ABK61149.1, ABK61941.1, ABK61009.1, ABK62022.1, ABK61387.1, ABK60954.1, ABK61812.1, ABK61240.1, ABK60799.1, ABK60538.1, ABK61645.1, ABK61497.1 -> Mixed, incl. ABC-2 type transporter, and ABC-type transporter activity
ABK61009.1, ABK62022.1, ABK61387.1, ABK60954.1, ABK61812.1 -> Mixed, incl. ABC-2 family transporter protein, and ABC-2 family transporter protein
ABK61240.1, ABK60799.1, ABK60538.1, ABK61645.1, ABK61497.1 -> ABC-2 type transporter, and Transcription regulator LuxR, C-terminal
ABK62355.1, ABK60638.1, ABK62220.1, ABK61577.1, ABK62356.1 -> Mixed, incl. ABC-2 family transporter protein, and ABC-2 membrane transporter-like
lepB, lepB-2, rnhB, ABK60537.1, ABK60960.1 -> Peptidase S26, and RNA-DNA hybrid ribonuclease activity
ABK62645.1, ABK61932.1, yhcG, ABK62647.1, ABK62144.1, ABK62153.1, ABK62124.1, ABK62077.1, ABK61962.1, ABK61415.1, ABK60921.1, ABK60406.1 -> Mixed, incl. ABC-2 membrane transporter-like, and Transcription regulator HTH, GntR
ABK62645.1, ABK61932.1, yhcG, ABK62647.1, ABK62144.1, ABK62153.1 -> Mixed, incl. Thioesterase domain, and Glutamate metabolic process
ABK62124.1, ABK62077.1, ABK61962.1, ABK61415.1, ABK60921.1, ABK60406.1 -> Mixed, incl. ABC-2 membrane transporter-like, and Flavodoxin
ABK61800.1, ABK61729.1, ABK60953.1, ABK61966.1, ABK60660.1, ABK61069.1 -> Mixed, incl. ABC transporter, and RNA polymerase sigma-70 like
ABK61742.1, ABK61863.1, ABK62051.1, ABK61507.1, ABK61099.1, ABK60678.1, ABK61895.1, ABK60435.1, ABK60836.1, ABK61476.1, ABK60558.1, ABK60968.1, ABK61606.1, ABK62037.1 -> Mixed, incl. Peptidase M56, and Acetyltransferase (GNAT) domain
ABK61476.1, ABK60558.1, ABK60968.1, ABK61606.1, ABK62037.1 -> Acetyltransferase (GNAT) domain, and Histidine kinase/HSP90-like ATPase superfamily
ABK61742.1, ABK61863.1, ABK62051.1, ABK61507.1, ABK61099.1, ABK60678.1 -> Mixed, incl. Peptidase M56, and Negative regulation of RNA metabolic process
cas2, cas1, ABK62333.1, ABK62334.1, ABK60408.1, ABK62335.1, ABK62336.1, ABK62337.1, ABK62338.1, ABK62339.1, ABK61564.1 -> Response to virus, and Sortase domain
cas2, cas1, ABK62333.1, ABK62334.1, ABK60408.1 -> Response to virus
ABK60469.1, ABK61981.1, ABK60594.1, ABK61811.1, ABK61444.1, ABK61232.1 -> Mixed, incl. Mtb iron assimilation by chelation, and Six-hairpin glycosidase superfamily
ABK61202.1, ABK60707.1, ABK61103.1, ABK62567.1, ABK62568.1, ABK62569.1, ABK62570.1, ABK61954.1, ABK61685.1, ABK60673.1, ABK60829.1, ABK61534.1, ABK62171.1, ABK60832.1, ABK61093.1, ABK61764.1, ABK61874.1, ABK61257.1, ABK61044.1, ABK60486.1, ABK60384.1, ABK61463.1, codY, ABK61025.1, ABK61721.1, ABK62078.1, ABK60710.1, hsdR, ABK61319.1, ABK61867.1 -> Mixed, incl. DNA modification, and Quorum sensing
ABK61202.1, ABK60707.1, ABK61103.1, ABK62567.1, ABK62568.1, ABK62569.1, ABK62570.1, ABK60384.1, ABK61463.1, codY, ABK61025.1, ABK61721.1, ABK62078.1, ABK60710.1, hsdR, ABK61319.1, ABK61867.1 -> Mixed, incl. DNA modification, and Protein of unknown function DUF421
ABK60384.1, ABK61025.1, ABK61721.1, ABK62078.1, ABK60710.1, hsdR, ABK61319.1, ABK61867.1 -> DNA modification, and Amidohydrolase
ABK61103.1, ABK62567.1, ABK62568.1, ABK62569.1, ABK62570.1, ABK61463.1, codY -> Mixed, incl. Protein of unknown function DUF421, and Ribosomal large subunit binding
ndk, pyrG, ABK62136.1, ABK61173.1, ABK61930.1, ABK61449.1, nrdA -> Mixed, incl. RelA/SpoT, and Ribonucleoside-diphosphate reductase complex
ABK61954.1, ABK61685.1, ABK60673.1, ABK60829.1, ABK61534.1, ABK62171.1, ABK60832.1, ABK61093.1, ABK61764.1, ABK61874.1, ABK61257.1, ABK61044.1, ABK60486.1 -> Quorum sensing, and Intracellular protein-containing complex
ABK62171.1, ABK60832.1, ABK61093.1, ABK61764.1, ABK61874.1 -> ABC-2 family transporter protein, and Quorum sensing
